Pathway: Mannose type O-glycan biosynthesis - Diaphorina citri (Asian citrus psyllid)
KEGG pathway dci00515
Organism: Diaphorina citri (Asian citrus psyllid) (Eukaryotes > Animals > Insects > other Insecta)
Projected from a reference pathway through KEGG orthologs, so not all of it need apply to this organism.
Class: Metabolism > Glycan biosynthesis and metabolism

## Reactions
* Dolichyl phosphate D-mannose + [Protein]-L-serine => (Man)1 (Ser/Thr)1. Dolichyl phosphate D-mannose + [Protein]-L-serine <=> Dolichyl phosphate + G13027 (R07620, EC 2.4.1.109). Catalysed by dolichyl-phosphate-mannose-protein mannosyltransferase: rt (103506750), 103514362.
* (GalNAc)1 (GlcNAc)1 (Man)1 (Rib-ol)1 (P)2 (Ser/Thr)1 => (GalNAc)1 (GlcNAc)1 (Man)1 (Rib-ol)2 (P)3 (Ser/Thr)1. G13093 + CDP-ribitol <=> G13094 + CMP (R12295, EC 2.7.8.-). Catalysed by fukutin-related protein: 103504964, 103520532.
* (GalNAc)1 (GlcNAc)1 (Man)1 (Rib-ol)2 (Xyl)1 (P)3 (Ser/Thr)1 => (GalNAc)1 (GlcA)1 (GlcNAc)1 (Man)1 (Rib-ol)2 (Xyl)1 (P)3 (Ser/Thr)1. G13095 + UDP-D-glucuronate <=> G13096 + UDP (R12296, EC 2.4.1.-). Catalysed by beta-1,4-glucuronyltransferase 1: 103517302.
* (GalNAc)1 (GlcA)1 (GlcNAc)1 (Man)1 (Rib-ol)2 (Xyl)1 (P)3 (Ser/Thr)1 => (GalNAc)1 (GlcA)1 (GlcNAc)1 (Man)1 (Rib-ol)2 (Xyl)2 (P)3 (Ser/Thr)1. G13096 + UDP-D-xylose <=> G13097 + UDP (R12297, EC 2.4.2.-). Catalysed by glycosyltransferase-like protein LARGE: 103507155.
* (GalNAc)1 (GlcA)1 (GlcNAc)1 (Man)1 (Rib-ol)2 (Xyl)2 (P)3 (Ser/Thr)1 => (GalNAc)1 (GlcA)2 (GlcNAc)1 (Man)1 (Rib-ol)2 (Xyl)2 (P)3 (Ser/Thr)1. G13097 + UDP-D-glucuronate <=> G13098 + UDP (R12298, EC 2.4.1.-). Catalysed by glycosyltransferase-like protein LARGE: 103507155.
